Methylglyoxal degradation in Pseudomonas prosekii

Class: Secondary metabolite metabolism. Proteins placed by automatic annotation (unreviewed entries).

Sub-pathway: (R)-lactate from methylglyoxal
Step 1 of 2: lactoylglutathione lyase (EC 4.4.1.5). Genes: gloA (CS078_07875, A0A3L8CSY5)
  (R)-S-lactoylglutathione = methylglyoxal + glutathione [RHEA:19069]
Step 2 of 2: hydroxyacylglutathione hydrolase (EC 3.1.2.6). Genes: gloB (CS078_18365, A0A3L8CC08)
  an S-(2-hydroxyacyl)glutathione + H2O = a 2-hydroxy carboxylate + glutathione + H(+) [RHEA:21864]
